Isopentenyl diphosphate biosynthesis via DXP pathway in Streptomyces aidingensis

Class: Isoprenoid biosynthesis. Proteins placed by automatic annotation (unreviewed entries).

Sub-pathway: isopentenyl diphosphate from 1-deoxy-D-xylulose 5-phosphate
Step 1 of 6: 1-deoxy-D-xylulose-5-phosphate reductoisomerase (EC 1.1.1.267). Genes: dxr (SAMN05421773_108229, A0A1I1NXN8)
  2-C-methyl-D-erythritol 4-phosphate + NADP(+) = 1-deoxy-D-xylulose 5-phosphate + NADPH + H(+) [RHEA:13717]
Step 2 of 6: 2-C-methyl-D-erythritol 4-phosphate cytidylyltransferase (EC 2.7.7.60). Genes: ispD (SAMN05421773_102437, A0A1I1HRZ1)
  2-C-methyl-D-erythritol 4-phosphate + CTP + H(+) = 4-CDP-2-C-methyl-D-erythritol + diphosphate [RHEA:13429]
Step 3 of 6: 4-(cytidine 5'-diphospho)-2-C-methyl-D-erythritol kinase (EC 2.7.1.148). Genes: ispE (SAMN05421773_102150, A0A1I1GVR5)
  4-CDP-2-C-methyl-D-erythritol + ATP = 4-CDP-2-C-methyl-D-erythritol 2-phosphate + ADP + H(+) [RHEA:18437]
Step 4 of 6: 2-C-methyl-D-erythritol 2,4-cyclodiphosphate synthase (EC 4.6.1.12). Genes: ispF (SAMN05421773_102436, A0A1I1HRW4)
  4-CDP-2-C-methyl-D-erythritol 2-phosphate = 2-C-methyl-D-erythritol 2,4-cyclic diphosphate + CMP [RHEA:23864]
Step 5 of 6: (E)-4-hydroxy-3-methylbut-2-enyl-diphosphate synthase (flavodoxin) (EC 1.17.7.3). Genes: ispG (SAMN05421773_108231, A0A1I1NXS5)
  (2E)-4-hydroxy-3-methylbut-2-enyl diphosphate + oxidized [flavodoxin] + H2O + 2 H(+) = 2-C-methyl-D-erythritol 2,4-cyclic diphosphate + reduced [flavodoxin] [RHEA:43604]
Step 6 of 6: 4-hydroxy-3-methylbut-2-enyl diphosphate reductase (EC 1.17.7.4). Genes: ispH (SAMN05421773_101416, A0A1I1ERS9)
  isopentenyl diphosphate + 2 oxidized [2Fe-2S]-[ferredoxin] + H2O = (2E)-4-hydroxy-3-methylbut-2-enyl diphosphate + 2 reduced [2Fe-2S]-[ferredoxin] + 2 H(+) [RHEA:24488]
  dimethylallyl diphosphate + 2 oxidized [2Fe-2S]-[ferredoxin] + H2O = (2E)-4-hydroxy-3-methylbut-2-enyl diphosphate + 2 reduced [2Fe-2S]-[ferredoxin] + 2 H(+) [RHEA:24825]
